One subsystem of EMBL GEMs Borrelia burgdorferi B31, a genome-scale metabolic model of Borrelia burgdorferi B31: 9 reactions and 1 gene.
The model file names no subsystems; reactions are grouped by the subsystem or pathway that their identifiers have in BiGG, VMH, KEGG or MetaCyc, so a group may be only a fragment of its pathway.

1. 2-oxobutanoate transport via diffusion (extracellular to periplasm)
   2-Oxobutanoate [extracellular space] <=> 2-Oxobutanoate [periplasm]
   Genes: NP_212414.1

2. 3OXOADPt LPAREN ex RPAREN
   3-Oxoadipate [extracellular space] <=> 3-Oxoadipate [periplasm]

3. 4-hydroxybenzaldehyde transport via diffusion (extracellular to periplasm)
   4-Hydroxybenzaldehyde [extracellular space] <=> 4-Hydroxybenzaldehyde [periplasm]
   Genes: NP_212414.1

4. Cromate transport via diffusion (extracellular to periplasm)
   Chromate [extracellular space] <=> Chromate [periplasm]
   Genes: NP_212414.1

5. Guanine transport via diffusion (extracellular to periplasm)
   Guanine [extracellular space] <=> Guanine [periplasm]
   Genes: NP_212414.1

6. Oxalate:Formate antiporter (extracellular to periplasm)
   Oxalate [extracellular space] <=> Oxalate [periplasm]
   Genes: NP_212414.1

7. Protoheme transport irreversible out via diffusion (periplasm to extracellular)
   Protoheme [periplasm] => Protoheme [extracellular space]

8. Toluene  outer membrane porin transport
   Toluene [extracellular space] <=> Toluene [periplasm]
   Genes: NP_212414.1

9. Tetradecenoate transport via facilitated irreversible diffusion (extracellular to periplasm)
   Tetradecenoate (n-C14:1) [extracellular space] => Tetradecenoate (n-C14:1) [periplasm]

Subsystem: Transport, Outer Membrane